Photosystem II in Catellatospora IY07-71

Genome GCF_018326265.1 (Actinomycetota); 1 of 26 orthologous groups present.

- PsbP, Photosystem II reaction center protein P, PsbP (COG5730): CS0771_RS09430 (WP_212840647.1, 604 aa)
Not found in this genome: PsbA (COG5716), PsbB (COG5717), PsbC (COG5718), PsbD (COG5719), PsbE (COG5720), PsbF (COG5721), PsbH (COG5722), PsbI (COG5723), PsbJ (COG5724), PsbK (COG5725), PsbL (COG5726), PsbM (COG5727), PsbN (COG5728), PsbO (COG5729), PsbT (COG5731), PsbW (COG5732), PsbX (COG5733), PsbY (COG5734), PsbZ (COG5735), Psb27 (COG5736), PsbU (COG5737), PsbV (COG5738), PsbQ (COG5739), THF1 (COG5740), Ycf12 (COG5741)
